Glycerolipid metabolism in Paraburkholderia fungorum
Subsystem of Paraburkholderia_fungorum_MAG_03_testmultiplegenomes (TheMEMOLab/SalmonMicrobialGenomeAtlas_SMGA), a genome-scale metabolic model of Paraburkholderia fungorum. It holds 3 reactions and 25 genes.
The model file names no subsystems; reactions are grouped by the subsystem or pathway that their identifiers have in BiGG, VMH, KEGG or MetaCyc, so a group may be only a fragment of its pathway.

- ATP + Glycerol => H+ + ADP + Glycerol 3-phosphate in the cytosol. ATP glycerol 3 phosphotransferase (EC 2.7.1.30), encoded by Paraburkholderia_fungorum_MAG_03__testmultiplegenomes.RAST.CDS.4675 or Paraburkholderia_fungorum_MAG_03__testmultiplegenomes.RAST.CDS.2816.
- NAD+ + Glycerol <=> H+ + NADH + D-Glyceraldehyde in the cytosol. Glycerol NAD plus oxidoreductase (EC 1.1.1.-, 1.1.1.1, 1.1.1.21), encoded by Paraburkholderia_fungorum_MAG_03__testmultiplegenomes.RAST.CDS.2669 or Paraburkholderia_fungorum_MAG_03__testmultiplegenomes.RAST.CDS.6688 or Paraburkholderia_fungorum_MAG_03__testmultiplegenomes.RAST.CDS.6051 or Paraburkholderia_fungorum_MAG_03__testmultiplegenomes.RAST.CDS.5274 or Paraburkholderia_fungorum_MAG_03__testmultiplegenomes.RAST.CDS.1285 or Paraburkholderia_fungorum_MAG_03__testmultiplegenomes.RAST.CDS.6548 or Paraburkholderia_fungorum_MAG_03__testmultiplegenomes.RAST.CDS.5111.
- H2O + NAD+ + D-Glyceraldehyde => 2 H+ + NADH + glyc_R in the cytosol. D Glyceraldehyde NAD plus oxidoreductase (EC 1.2.1.3), encoded by Paraburkholderia_fungorum_MAG_03__testmultiplegenomes.RAST.CDS.5110 or Paraburkholderia_fungorum_MAG_03__testmultiplegenomes.RAST.CDS.3574 or Paraburkholderia_fungorum_MAG_03__testmultiplegenomes.RAST.CDS.5297 or Paraburkholderia_fungorum_MAG_03__testmultiplegenomes.RAST.CDS.5239 or Paraburkholderia_fungorum_MAG_03__testmultiplegenomes.RAST.CDS.4203 or Paraburkholderia_fungorum_MAG_03__testmultiplegenomes.RAST.CDS.6371 or Paraburkholderia_fungorum_MAG_03__testmultiplegenomes.RAST.CDS.6638 or Paraburkholderia_fungorum_MAG_03__testmultiplegenomes.RAST.CDS.1120 or Paraburkholderia_fungorum_MAG_03__testmultiplegenomes.RAST.CDS.4312 or Paraburkholderia_fungorum_MAG_03__testmultiplegenomes.RAST.CDS.6065 or Paraburkholderia_fungorum_MAG_03__testmultiplegenomes.RAST.CDS.3573 or Paraburkholderia_fungorum_MAG_03__testmultiplegenomes.RAST.CDS.5848 or Paraburkholderia_fungorum_MAG_03__testmultiplegenomes.RAST.CDS.5956 or Paraburkholderia_fungorum_MAG_03__testmultiplegenomes.RAST.CDS.6050 or Paraburkholderia_fungorum_MAG_03__testmultiplegenomes.RAST.CDS.3015 or Paraburkholderia_fungorum_MAG_03__testmultiplegenomes.RAST.CDS.2176.